Pathway: DNA replication - Trichothermofontia sichuanensis
KEGG pathway tsz03030
Organism: Trichothermofontia sichuanensis (Prokaryotes > Bacteria > Cyanobacteriota > Trichothermofontia)
Projected from a reference pathway through KEGG orthologs, so not all of it need apply to this organism.
Class: Genetic Information Processing > Replication and repair

A complex network of interacting proteins and enzymes is required for DNA replication. Generally, DNA replication follows a multistep enzymatic pathway. At the DNA replication fork, a DNA helicase (DnaB or MCM complex) precedes the DNA synthetic machinery and unwinds the duplex parental DNA in cooperation with the SSB or RPA. On the leading strand, replication occurs continuously in a 5 to 3 direction, whereas on the lagging strand, DNA replication occurs discontinuously by synthesis and joining of short Okazaki fragments. In prokaryotes, the leading strand replication apparatus consists of a DNA polymerase (pol III core), a sliding clamp (beta), and a clamp loader (gamma delta complex). The DNA primase (DnaG) is needed to form RNA primers. Normally, during replication of the lagging-strand DNA template, an RNA primer is removed either by an RNase H or by the 5 to 3 exonuclease activity of DNA pol I, and the DNA ligase joins the Okazaki fragments. In eukaryotes, three DNA polymerases (alpha, delta, and epsilon) have been identified. DNA primase forms a permanent complex with DNA polymerase alpha. PCNA and RFC function as a clamp and a clamp loader. FEN 1 and RNase H1 remove the RNA from the Okazaki fragments and DNA ligase I joins the DNA.

Genes:
  OOK60_15615: DNA polymerase III subunit alpha [K02337; EC 2.7.7.7]
  OOK60_15625: OB-fold nucleic acid binding domain-containing protein [K02337; EC 2.7.7.7]
  OOK60_18885: DNA polymerase III subunit gamma/tau [K02343; EC 2.7.7.7]
  OOK60_11535: DNA polymerase III subunit delta' [K02341; EC 2.7.7.7]
  holA (OOK60_06805): DNA polymerase III subunit delta [K02340; EC 2.7.7.7]
  dnaN (OOK60_14540): DNA polymerase III subunit beta [K02338; EC 2.7.7.7]
  dnaG (OOK60_06580): DNA primase [K02316; EC 2.7.7.101]
  OOK60_06095: single-stranded DNA-binding protein [K03111]
  rnhA (OOK60_00645): ribonuclease HI [K03469; EC 3.1.26.4]
  OOK60_06505: ribonuclease HII [K03470; EC 3.1.26.4]
  ligA (OOK60_15065): NAD-dependent DNA ligase LigA [K01972; EC 6.5.1.2]
